Pyridoxal 5'-phosphate salvage in Kitasatospora xanthocidica

Class: Cofactor metabolism. Proteins placed by automatic annotation (unreviewed entries).

Sub-pathway: pyridoxal 5'-phosphate from pyridoxine 5'-phosphate
Step 1 of 1: pyridoxal 5'-phosphate synthase (EC 1.4.3.5). Genes: pdxH (DR950_27065, A0A373A4U2)
  pyridoxine 5'-phosphate + O2 = pyridoxal 5'-phosphate + H2O2 [RHEA:15149]
  pyridoxamine 5'-phosphate + O2 + H2O = pyridoxal 5'-phosphate + H2O2 + NH4(+) [RHEA:15817]
